2683196.3 (emmamglass/ProbioticsAndWomensHealth): Penicillin and cephalosporin biosynthesis
Organism: Pigmentibacter ruber
3 reactions and 3 genes.
The model file names no subsystems; reactions are grouped by the subsystem or pathway that their identifiers have in BiGG, VMH, KEGG or MetaCyc, so a group may be only a fragment of its pathway.
Gene identifiers with a prefix, such as amyy:YIM_39185, appear to be sequence matches in KEGG and can belong to other species.

1. (7R)-7-(4-carboxybutanamido)cephalosporanate amidohydrolase, EC 3.5.1.93
   7-Glutarylaminocephalosporanate + H2O <=> 7-ACA + Glutarate  (cytosol)
   Genes: ag:AAF64242

2. N-(5-Amino-5-Carboxypentanoyl)-L-Cysteinyl-D-Valine Synthase, EC 6.3.2.26
   H2O + 3 ATP + L-Cysteine + L-Valine + L-2-Aminoadipate => ACV + 3 PPi + 3 AMP + 6 H+  (cytosol)
   Genes: amyy:YIM_39185

3. rxn02896, EC 5.1.1.17
   Isopenicillin N <=> Penicillin N  (cytosol)
   Genes: scs:Sta7437_0179